Chlorella Ohadii GEM (fayazsoleymani/c_ohadii_GEM): fatty acid salvage
Organism: Chlorella ohadii
3 reactions and 8 genes.
The model file names no subsystems; reactions are grouped by the subsystem or pathway that their identifiers have in BiGG, VMH, KEGG or MetaCyc, so a group may be only a fragment of its pathway.

- CoA [cytoplasm] + 3-oxomyristoyl-CoA [cytoplasm] -> pmet_RXN-14268 [0]. lauroyl-CoA acetyl-CoA acyltransferase (EC 2.3.1.16), encoded by KAI7843662.1 or KAI7840879.1 or KAI7842236.1 or KAI7840880.1 or KAI7843663.1.
- (S)-3-hydroxydecanoyl-CoA [cytoplasm] + NAD+ [cytoplasm] -> pmet_RXN-12490 [0]. (S)-3-hydroxydecanoyl-CoA dehydrogenase (EC 1.1.1.35), encoded by KAI7835999.1 or KAI7838795.1.
- ATP + adenosine 5'-phosphoselenate -> ADP + 3'-Phosphoadenylylselenate in the cytoplasm. ATP:adenylylsulfate 3'-phosphotransferase_cytoplasm, encoded by KAI7845967.1.